formaldehyde oxidation VII (THF pathway)

Organism: Kalanchoe laxiflora
Source: KlaxifloraCyc enzyme list, placed on PMN pathways by enzyme name (computationally predicted pathway/genome database)

Identifier: PWY-7909
Pathway class: Formaldehyde Oxidation
Linked pathways: formate -> formate assimilation into 5,10-methylenetetrahydrofolate -> formate oxidation to CO2
Evidence in the reference record: computational

Reactions in order:
1. formaldehyde + a tetrahydrofolate => a 5,10-methylenetetrahydrofolate + H2O (EC 2.1.2; RXN-2881; spontaneous)
2. a 5,10-methylenetetrahydrofolate + NADP+ <=> a 5,10-methenyltetrahydrofolate + NADPH (EC 1.5.1.5; METHYLENETHFDEHYDROG-NADP-RXN)
   enzyme: methylenetetrahydrofolate dehydrogenase, encoded by Kalax.1055s0008, Kalax.0175s0041, Kalax.0017s0006, Kalax.0077s0013, Kalax.0013s0020, Kalax.0030s0056
3. a 5,10-methenyltetrahydrofolate + H2O <=> an N10-formyltetrahydrofolate + H+ (EC 3.5.4.9; METHENYLTHFCYCLOHYDRO-RXN)
   enzyme: methenyltetrahydrofolate cyclohydrolase, encoded by Kalax.1055s0008, Kalax.0175s0041, Kalax.0017s0006, Kalax.0077s0013, Kalax.0013s0020, Kalax.0030s0056
4. an N10-formyltetrahydrofolate + H2O => a tetrahydrofolate + formate + H+ (EC 3.5.1.10; FORMYLTHFDEFORMYL-RXN)
   enzyme: formyltetrahydrofolate deformylase, encoded by Kalax.0034s0130, Kalax.0008s0041

Genes (8): Kalax.1055s0008, Kalax.0175s0041, Kalax.0017s0006, Kalax.0077s0013, Kalax.0013s0020, Kalax.0030s0056, Kalax.0034s0130, Kalax.0008s0041
